Organism: Streptococcus varani. Proteins placed by automatic annotation (unreviewed entries).

Other members. Genes: BN1356_01016 (A0A0E4CSH8)

Pathway: menaquinone biosynthesis (quinol/quinone metabolism) in Streptococcus varani.
